Relaxin signaling pathway - Mustela putorius furo (domestic ferret)
KEGG pathway mpuf04926
Organism: Mustela putorius furo (domestic ferret) (Eukaryotes > Animals > Mammals > Carnivora)
Genes are placed on KEGG's reference pathway by orthology. The organism may not use every step.
Class: Organismal Systems > Endocrine system

[Interactions and regulation (reference wiring, genes placed by orthology)]
- RXFP1 binds GNAO1, GNAS/106003427 [GNAS] and GNAI1/GNAI2/GNAI3.
- GNAO1 inhibits ADCY5.
- GNAO1 binds GNB1 group (GNB1, GNB2, GNB3, GNB4, GNB5, GNG4, GNG5, GNG7, GNG11, GNG13, GNGT1).
- ADCY5 activates 3',5'-Cyclic AMP.
- 3',5'-Cyclic AMP activates PRKACA/PRKACB.
- PRKACA/PRKACB activates CREB1 group (CREB1, ATF2, ATF4, CREB3L3, CREB3, CREB3L4, CREB3L1, CREB3L2, CREB5, ATF6B, 101694124 [ATF4]) and NFKBIA by phosphorylation.
- CREB1 group induces expression of VEGFA group (VEGFA, VEGFB, VEGFC, VEGFD).
- NFKBIA dissociates from NFKB1/RELA.
- NFKB1/RELA induces expression of VEGFA group, NOS2 and MMP2/MMP9.
- GNB1 group activates PIK3CD group (PIK3CD, PIK3CB, PIK3CA, PIK3R2, PIK3R3, PIK3R1).
- PIK3CD group activates Phosphatidylinositol-3,4,5-trisphosphate.
- PIK3CD group indirectly activates RAF1.
- Phosphatidylinositol-3,4,5-trisphosphate activates AKT1/AKT3/AKT2 and PRKCZ/106007415 [PRKCZ].
- PRKCZ/106007415 [PRKCZ] indirectly activates ADCY5.
- AKT1/AKT3/AKT2 activates NOS3 by phosphorylation.
- NOS3 activates Nitric oxide.
- Nitric oxide indirectly induces expression of MMP1/101689258 [MMP1], MMP9, MMP2 and MMP13.
- Nitric oxide inhibits SMAD2.
- SMAD2 induces expression of ACTA2 and COL1A1 group (COL1A1, COL1A2, COL3A1, COL4A6, COL4A5, COL4A1, COL4A2, COL4A4, COL4A3).
- RAF1 activates MAP2K1/MAP2K2 by phosphorylation.
- MAP2K1/MAP2K2 activates MAPK1/MAPK3 by phosphorylation.
- MAPK1/MAPK3 indirectly induces expression of VEGFA group, MMP2/MMP9 and NOS1.
- GNAS/106003427 [GNAS] activates ADCY5.
- GNAS/106003427 [GNAS] binds GNB1 group.
- GNAI1/GNAI2/GNAI3 binds GNB1 group.
- MMP2 activates EDN1.
- EDN1 activates EDNRB.
- EDNRB binds GNAO1 and GNAI1/GNAI2/GNAI3.
- MMP9 activates EDN1.
- NOS1 activates Nitric oxide.
- NOS2 activates Nitric oxide.
- TGFB1 activates the complex of TGFBR1 + TGFBR2.
- The complex of TGFBR1 + TGFBR2 activates SMAD2.
- INSL3 activates RXFP2.
- RXFP2 binds GNAO1 and GNAS/106003427 [GNAS].
- GNAO1 inhibits ADCY1 group (ADCY1, ADCY2, ADCY3, ADCY4, ADCY5, ADCY6, ADCY7, ADCY8, ADCY9).
- ADCY1 group activates 3',5'-Cyclic AMP.
- GNAS/106003427 [GNAS] activates ADCY1 group.
- RLN3 activates RXFP3.
- RXFP3 binds GNAO1, GNAI1/GNAI2/GNAI3 and ARRB1/ARRB2.
- RXFP3 indirectly activates EGFR.
- GNB1 group activates PLCB2 group (PLCB2, PLCB1, PLCB4, PLCB3).
- PLCB2 group indirectly activates PRKCA.
- PRKCA indirectly activates NFKBIA.
- PRKCA activates MAP2K4/MAP2K7 and HRAS/KRAS/NRAS.
- HRAS/KRAS/NRAS activates RAF1.
- MAPK1/MAPK3 activates JUN/FOS.
- MAP2K4/MAP2K7 activates MAPK14 group (MAPK14, MAPK13, MAPK12, MAPK11) and MAPK8/MAPK9/MAPK10 by phosphorylation.
- MAPK8/MAPK9/MAPK10 activates JUN/FOS by phosphorylation.
- MAPK14 group activates JUN/FOS by phosphorylation.
- PIK3CD group activates SRC.
- SRC activates SHC1 group (SHC1, SHC2, SHC3, SHC4).
- SHC1 group activates SOS2/SOS1.
- SOS2/SOS1 activates HRAS/KRAS/NRAS.
- GNAI1/GNAI2/GNAI3 inhibits ADCY1 group.
- EGFR activates GRB2.
- GRB2 activates SHC1 group.
- GNA15 activates PLCB2 group.
- PLCB2 group activates D-myo-Inositol 1,4,5-trisphosphate and Diacylglycerol.

[Genes]
- PIK3CD (101676567): phosphatidylinositol 4,5-bisphosphate 3-kinase catalytic subunit delta isoform isoform X1 [K00922; EC 2.7.1.153]
- PIK3CB (101681650): phosphatidylinositol 4,5-bisphosphate 3-kinase catalytic subunit beta isoform isoform X1 [K00922; EC 2.7.1.153]
- PIK3CA (101684443): phosphatidylinositol 4,5-bisphosphate 3-kinase catalytic subunit alpha isoform [K00922; EC 2.7.1.153]
- MMP1 (101688986): interstitial collagenase [K01388; EC 3.4.24.7]
- 101689258: interstitial collagenase isoform X1 [K01388; EC 3.4.24.7]
- MMP2 (101675156): 72 kDa type IV collagenase [K01398; EC 3.4.24.24]
- MMP9 (101677351): matrix metalloproteinase-9 isoform X1 [K01403; EC 3.4.24.35]
- NFKB1 (101680542): nuclear factor NF-kappa-B p105 subunit isoform X1 [K02580]
- PIK3R2 (101680399): phosphatidylinositol 3-kinase regulatory subunit beta [K02649]
- PIK3R3 (101683594): phosphoinositide-3-kinase regulatory subunit alpha/beta/delta [K02649]
- PIK3R1 (101683710): phosphatidylinositol 3-kinase regulatory subunit alpha isoform X1 [K02649]
- PRKCA (101679339): protein kinase C alpha type isoform X1 [K02677; EC 2.7.11.13]
- HRAS (101681355): GTPase HRas isoform X1 [K02833]
- SOS2 (101675757): son of sevenless homolog 2 isoform X1 [K03099]
- SOS1 (101681860): son of sevenless homolog 1 isoform X1 [K03099]
- EDNRB (101670334): endothelin B receptor [K04198]
- RXFP1 (101683371): relaxin family peptide receptor 1 [K04306]
- RXFP2 (101693275): relaxin family peptide receptor 2 [K04307]
- PRKACA (101681986): cAMP-dependent protein kinase catalytic subunit alpha isoform X1 [K04345; EC 2.7.11.11]
- PRKACB (101692436): cAMP-dependent protein kinase catalytic subunit beta isoform X1 [K04345; EC 2.7.11.11]
- EGFR (101685824): epidermal growth factor receptor [K04361; EC 2.7.10.1]
- GRB2 (101685370): growth factor receptor-bound protein 2 [K04364]
- RAF1 (101690482): RAF proto-oncogene serine/threonine-protein kinase isoform X1 [K04366; EC 2.7.11.1]
- MAP2K1 (101680975): dual specificity mitogen-activated protein kinase kinase 1 isoform X1 [K04368; EC 2.7.12.2]
- MAP2K2 (101678743): dual specificity mitogen-activated protein kinase kinase 2 [K04369; EC 2.7.12.2]
- MAPK1 (101671073): mitogen-activated protein kinase 1 [K04371; EC 2.7.11.24]
- MAPK3 (101679748): mitogen-activated protein kinase 3 [K04371; EC 2.7.11.24]
- ATF4 (101680524): cyclic AMP-dependent transcription factor ATF-4 [K04374]
- 101694124: cyclic AMP-dependent transcription factor ATF-4 [K04374]
- FOS (101685236): proto-oncogene c-Fos [K04379]
- TGFBR2 (101679858): TGF-beta receptor type-2 [K04388; EC 2.7.11.30]
- MAP2K4 (101692465): dual specificity mitogen-activated protein kinase kinase 4 [K04430; EC 2.7.12.2]
- MAP2K7 (101690814): dual specificity mitogen-activated protein kinase kinase 7 [K04431; EC 2.7.12.2]
- ARRB1 (101685574): beta-arrestin-1 isoform X1 [K04439]
- ARRB2 (101686674): beta-arrestin-2 [K04439]
- MAPK8 (101672072): mitogen-activated protein kinase 8 isoform X1 [K04440; EC 2.7.11.24]
- MAPK9 (101676423): mitogen-activated protein kinase 9 isoform X1 [K04440; EC 2.7.11.24]
- MAPK10 (101681349): mitogen-activated protein kinase 10 isoform X1 [K04440; EC 2.7.11.24]
- MAPK14 (101684009): mitogen-activated protein kinase 14 isoform X1 [K04441; EC 2.7.11.24]
- MAPK13 (101684873): mitogen-activated protein kinase 13 isoform X1 [K04441; EC 2.7.11.24]
- MAPK12 (101686271): mitogen-activated protein kinase 12 [K04441; EC 2.7.11.24]
- MAPK11 (101692143): mitogen-activated protein kinase 11 isoform X1 [K04441; EC 2.7.11.24]
- JUN (101680348): transcription factor AP-1 [K04448]
- ATF2 (101690544): cyclic AMP-dependent transcription factor ATF-2 isoform X1 [K04450]
- AKT1 (101676895): RAC-alpha serine/threonine-protein kinase [K04456; EC 2.7.11.1]
- AKT3 (101679776): RAC-gamma serine/threonine-protein kinase isoform X1 [K04456; EC 2.7.11.1]
- AKT2 (101687324): RAC-beta serine/threonine-protein kinase isoform X1 [K04456; EC 2.7.11.1]
- SMAD2 (101691860): mothers against decapentaplegic homolog 2 isoform X1 [K04500]
- GNAO1 (101677157): guanine nucleotide-binding protein G(o) subunit alpha isoform X1 [K04534]
- GNB1 (101690759): guanine nucleotide-binding protein G(I)/G(S)/G(T) subunit beta-1 [K04536]
- GNB2 (101678181): guanine nucleotide-binding protein G(I)/G(S)/G(T) subunit beta-2 [K04537]
- GNB4 (101685801): guanine nucleotide-binding protein subunit beta-4 [K04538]
- GNB5 (101680687): guanine nucleotide-binding protein subunit beta-5 [K04539]
- GNG4 (101688079): guanine nucleotide-binding protein G(I)/G(S)/G(O) subunit gamma-4 [K04541]
- GNG5 (101687979): guanine nucleotide-binding protein G(I)/G(S)/G(O) subunit gamma-5 [K04542]
- GNG7 (101677959): guanine nucleotide-binding protein G(I)/G(S)/G(O) subunit gamma-7 isoform X2 [K04543]
- GNG11 (101691468): guanine nucleotide-binding protein G(I)/G(S)/G(O) subunit gamma-11 [K04546]
- GNG13 (101676486): guanine nucleotide-binding protein G(I)/G(S)/G(O) subunit gamma-13 [K04547]
- GNGT1 (101691734): guanine nucleotide-binding protein G(T) subunit gamma-T1 [K04548]
- GNAI1 (101674354): guanine nucleotide-binding protein G(i) subunit alpha-1 isoform X1 [K04630]
- GNAI2 (101687914): guanine nucleotide-binding protein G(i) subunit alpha-2 [K04630]
- GNAI3 (101691741): guanine nucleotide-binding protein G(k) subunit alpha [K04630]
- GNAS (101694142): guanine nucleotide-binding protein G(s) subunit alpha [K04632]
- 106003427: guanine nucleotide-binding protein G(s) subunit alpha [K04632]
- GNA15 (101687308): guanine nucleotide-binding protein subunit alpha-15 [K04637]
- TGFBR1 (101671091): TGF-beta receptor type-1 [K04674; EC 2.7.11.30]
- NFKBIA (101693829): NF-kappa-B inhibitor alpha [K04734]
- RELA (101680239): transcription factor p65 [K04735]
- VEGFA (101675945): vascular endothelial growth factor A [K05448]
- VEGFC (101671328): vascular endothelial growth factor C [K05449]
- VEGFD (101672160): vascular endothelial growth factor D [K05449]
- SRC (106003305): proto-oncogene tyrosine-protein kinase Src isoform X1 [K05704; EC 2.7.10.2]
- PLCB2 (101673753): 1-phosphatidylinositol 4,5-bisphosphate phosphodiesterase beta-2 isoform X1 [K05858; EC 3.1.4.11]
- PLCB1 (101678347): 1-phosphatidylinositol 4,5-bisphosphate phosphodiesterase beta-1 isoform X2 [K05858; EC 3.1.4.11]
- PLCB4 (101679345): 1-phosphatidylinositol 4,5-bisphosphate phosphodiesterase beta-4 isoform X1 [K05858; EC 3.1.4.11]
- PLCB3 (101687768): 1-phosphatidylinositol 4,5-bisphosphate phosphodiesterase beta-3 [K05858; EC 3.1.4.11]
- CREB1 (101677618): cyclic AMP-responsive element-binding protein 1 isoform X1 [K05870]
- COL1A1 (101686788): collagen alpha-1(I) chain isoform X1 [K06236]
- COL1A2 (101690329): collagen alpha-2(I) chain [K06236]
- COL4A6 (101671302): collagen alpha-6(IV) chain [K06237]
- COL4A5 (101679039): collagen alpha-5(IV) chain isoform X1 [K06237]
- COL4A1 (101680746): collagen alpha-1(IV) chain isoform X3 [K06237]
- COL4A2 (101681217): collagen alpha-2(IV) chain [K06237]
- COL4A4 (101691865): collagen alpha-4(IV) chain [K06237]
- COL4A3 (101692148): collagen alpha-3(IV) chain isoform X1 [K06237]
- SHC1 (101680880): SHC-transforming protein 1 isoform X1 [K06279]
- GNB3 (101682835): guanine nucleotide-binding protein G(I)/G(S)/G(T) subunit beta-3 [K07825]
- KRAS (101681333): GTPase KRas isoform X3 [K07827]
- NRAS (101683038): GTPase NRas [K07828]
- MMP13 (101687929): matrix metalloproteinase-13 (collagenase 3) [K07994; EC 3.4.24.-]
- ADCY1 (101676834): adenylate cyclase type 1 isoform X1 [K08041; EC 4.6.1.1]
- ADCY2 (101674868): LOW QUALITY PROTEIN: adenylate cyclase type 2 [K08042; EC 4.6.1.1]
- ADCY3 (101671296): adenylate cyclase type 3 isoform X1 [K08043; EC 4.6.1.1]
- ADCY4 (101676211): adenylate cyclase type 4 isoform X1 [K08044; EC 4.6.1.1]
- ADCY5 (101673819): adenylate cyclase type 5 [K08045; EC 4.6.1.1]
- ADCY6 (101676713): adenylate cyclase type 6 [K08046; EC 4.6.1.1]
- ADCY7 (101684190): adenylate cyclase type 7 isoform X1 [K08047; EC 4.6.1.1]
- ADCY8 (101693988): adenylate cyclase type 8 isoform X1 [K08048; EC 4.6.1.1]
- ADCY9 (101680942): adenylate cyclase type 9 [K08049; EC 4.6.1.1]
- RXFP3 (101693486): relaxin family peptide receptor 3 [K08397]
- CREB5 (101677234): cyclic AMP-responsive element-binding protein 5 [K09047]
- CREB3L3 (101679245): cyclic AMP-responsive element-binding protein 3-like protein 3 isoform X1 [K09048]
- CREB3 (101681981): cyclic AMP-responsive element-binding protein 3 [K09048]
- CREB3L4 (101684712): cyclic AMP-responsive element-binding protein 3-like protein 4 isoform X1 [K09048]
- CREB3L1 (101685244): cyclic AMP-responsive element-binding protein 3-like protein 1 [K09048]
- CREB3L2 (101688320): cyclic AMP-responsive element-binding protein 3-like protein 2 isoform X2 [K09048]
- ATF6B (101688202): cyclic AMP-dependent transcription factor ATF-6 beta [K09049]
- ACTA2 (101678263): actin, aortic smooth muscle [K12313]
- NOS1 (101692439): nitric oxide synthase, brain isoform X1 [K13240; EC 1.14.13.39]
- NOS2 (101694448): nitric oxide synthase, inducible isoform X1 [K13241; EC 1.14.13.39]
- NOS3 (101673532): nitric oxide synthase, endothelial isoform X1 [K13242; EC 1.14.13.39]
- TGFB1 (101670127): transforming growth factor beta-1 isoform X1 [K13375]
- EDN1 (101687894): endothelin-1 [K16366]
- VEGFB (101691743): vascular endothelial growth factor B isoform X1 [K16858]
- SHC2 (101692343): SHC-transforming protein 2 isoform X1 [K17447]
- SHC3 (101676109): SHC-transforming protein 3 isoform X2 [K17448]
- SHC4 (101689202): SHC-transforming protein 4 [K17449]
- PRKCZ (101687953): protein kinase C zeta type isoform X1 [K18952; EC 2.7.11.13]
- 106007415: protein kinase C zeta type-like isoform X1 [K18952; EC 2.7.11.13]
- COL3A1 (101673325): collagen alpha-1(III) chain [K19720]
- INSL3 (101687831): insulin-like 3 [K21999]
- RLN3 (101683339): relaxin 3 [K22000]
- INSL5 (101680616): insulin-like 5 [K22001]
